Organism: Paenalkalicoccus suaedae M4U3P1, genome GCF_006965545.2 (Bacilli); 8 of 11 orthologous groups of one pathway present.

- ThiD, Hydroxymethylpyrimidine/phosphomethylpyrimidine kinase (COG0351; EC 2.7.1.49;EC 2.7.4.7): FLK61_RS05850 (WP_176008573.1, 276 aa)
  4-amino-5-hydroxymethyl-2-methylpyrimidine + ATP = 4-amino-2-methyl-5-(phosphooxymethyl)pyrimidine + ADP + H(+); 4-amino-2-methyl-5-(phosphooxymethyl)pyrimidine + ATP = 4-amino-2-methyl-5-(diphosphooxymethyl)pyrimidine + ADP
- ThiS, Sulfur carrier protein ThiS (COG2104): FLK61_RS01800 (WP_176007841.1, 67 aa)
- ThiE, Thiamine monophosphate synthase (COG0352; EC 2.5.1.3): FLK61_RS01790 (WP_176007839.1, 199 aa), FLK61_RS05845 (WP_249777686.1, 209 aa)
  (1) 2-[(2R,5Z)-2-carboxy-4-methylthiazol-5(2H)-ylidene]ethyl phosphate + 4-amino-2-methyl-5-(diphosphooxymethyl)pyrimidine + 2 H(+) = thiamine phosphate + CO2 + diphosphate. (2) 2-(2-carboxy-4-methylthiazol-5-yl)ethyl phosphate + 4-amino-2-methyl-5-(diphosphooxymethyl)pyrimidine + 2 H(+) = thiamine phosphate + CO2 + diphosphate. (3) 4-methyl-5-(2-phosphooxyethyl)-thiazole + 4-amino-2-methyl-5-(diphosphooxymethyl)pyrimidine + H(+) = thiamine phosphate + diphosphate
- ThiI, Adenylyl- and sulfurtransferase ThiI (COG0301; EC 2.8.1.4): FLK61_RS14190 (WP_176010047.1, 402 aa)
  [ThiI sulfur-carrier protein]-S-sulfanyl-L-cysteine + a uridine in tRNA + 2 reduced [2Fe-2S]-[ferredoxin] + ATP + H(+) = [ThiI sulfur-carrier protein]-L-cysteine + a 4-thiouridine in tRNA + 2 oxidized [2Fe-2S]-[ferredoxin] + AMP + diphosphate
- ThiG, Thiazole synthase ThiGH, ThiG subunit (COG2022; EC 2.8.1.10): FLK61_RS01805 (WP_176007842.1, 253 aa)
  [ThiS sulfur-carrier protein]-C-terminal-Gly-aminoethanethioate + 2-iminoacetate + 1-deoxy-D-xylulose 5-phosphate = [ThiS sulfur-carrier protein]-C-terminal Gly-Gly + 2-[(2R,5Z)-2-carboxy-4-methylthiazol-5(2H)-ylidene]ethyl phosphate + 2 H2O + H(+)
- ThiH, 2-iminoacetate synthase ThiH (COG1060; EC 4.1.99.19): FLK61_RS13950 (WP_176010000.1, 368 aa), FLK61_RS14915 (WP_176010166.1, 364 aa)
  L-tyrosine + S-adenosyl-L-methionine + NADPH = 2-iminoacetate + 4-methylphenol + 5'-deoxyadenosine + L-methionine + NADP(+)
- ThiM, Hydroxyethylthiazole kinase (COG2145; EC 2.7.1.50): FLK61_RS05855 (WP_176008574.1, 269 aa)
  5-(2-hydroxyethyl)-4-methylthiazole + ATP = 4-methyl-5-(2-phosphooxyethyl)-thiazole + ADP + H(+)
- ThiN, Thiamine pyrophosphokinase (COG1564; EC 2.7.6.2): FLK61_RS11035 (WP_176009513.1, 217 aa)
  thiamine + ATP = thiamine diphosphate + AMP + H(+)
Not found in this genome: ThiC (COG0422), ThiL (COG0611), ThiR (COG1992)

Pathway or system: Thiamine biosynthesis.
